AGORA2 Bacillus thermoamylovorans 1A1: Thiamine metabolism
Organism: Bacillus thermoamylovorans 1A1
8 reactions and 13 genes.

reaction | equation | compartment | EC | gene rule | PMID
thiazole phosphate synthesis | ATP + L-cysteine + 1-deoxy-D-xylulose 5-phosphate + L-tyrosine → 4-Hydroxy-benzyl alcohol + 4-Methyl-5-(2-phosphoethyl)-thiazole + L-alanine + AMP + CO2 + H2O + H+ + Diphosphate | cytosol | - | g.239847.CDS.382 and (g.239847.CDS.3537 or g.239847.CDS.2220 or g.239847.CDS.2278) and unknown genes | -
thiamine-phosphate diphosphorylase | 2-Methyl-4-amino-5-hydroxymethylpyrimidine diphosphate + 4-Methyl-5-(2-phosphoethyl)-thiazole + H+ → Diphosphate + Thiamin monophosphate | cytosol | 2.5.1.3 | g.239847.CDS.349 | -
thiamine-phosphate kinase | ATP + Thiamin monophosphate → ADP + Thiamine diphosphate | cytosol | 2.7.4.16 | g.239847.CDS.274 | -
Thiamin Pyrophosphokinase (Ec 2.7.6.2) | ATP + Thiamin → AMP + H+ + Thiamine diphosphate | cytosol | 2.7.6.2 | g.239847.CDS.1920 | -
thiaminase | H2O + Thiamin → 4-Amino-5-hydroxymethyl-2-methylpyrimidine + 4-Methyl-5-(2-hydroxyethyl)-thiazole + H+ | cytosol | 3.5.99.2 | g.239847.CDS.945 or (g.239847.CDS.3161 or g.239847.CDS.287) | -
hydroxymethylpyrimidine kinase (ATP) | 4-Amino-5-hydroxymethyl-2-methylpyrimidine + ATP → 4-Amino-2-methyl-5-phosphomethylpyrimidine + ADP + H+ | cytosol | 2.7.1.49 | g.239847.CDS.882 or g.239847.CDS.1902 | -
phosphomethylpyrimidine kinase | 4-Amino-2-methyl-5-phosphomethylpyrimidine + ATP → 2-Methyl-4-amino-5-hydroxymethylpyrimidine diphosphate + ADP | cytosol | 2.7.4.7 | g.239847.CDS.1902 or g.239847.CDS.882 | -
hydroxyethylthiazole kinase | 4-Methyl-5-(2-hydroxyethyl)-thiazole + ATP → 4-Methyl-5-(2-phosphoethyl)-thiazole + ADP + H+ | cytosol | 2.7.1.50 | g.239847.CDS.747 | -

Genes: g.239847.CDS.747, g.239847.CDS.882, g.239847.CDS.1902, g.239847.CDS.382, g.239847.CDS.3537, g.239847.CDS.2220, g.239847.CDS.2278, g.239847.CDS.1920, g.239847.CDS.945, g.239847.CDS.3161, g.239847.CDS.287, g.239847.CDS.274, g.239847.CDS.349